MapMan bin: RNA biosynthesis > transcriptional regulation > B3  transcription factor superfamily > transcription factor (ARF)
Species: Brassica oleracea
Database: MapMan bin assignment (PLAZA 5.0)
Identifier: 15.5.5.1
Parent bin: RNA biosynthesis > transcriptional regulation > B3  transcription factor superfamily

Genes assigned to this bin (38):
BolC6t40199H, BolC4t23090H, BolC6t38558H, BolC9t55333H, BolC9t58185H, BolC6t38241H, BolC4t21794H, BolC1t03609H, BolC3t18763H, BolC9t53235H, BolC4t25983H, BolC3t19476H, BolC4t23014H, BolC9t53750H, BolC9t56023H, BolC5t31655H, BolC7t46214H, BolC7t43239H, BolC4t24179H, BolC4t27818H, BolC6t39009H, BolC8t49613H, BolC1t00894H, BolC7t45821H, BolC9t56077H,
BolC3t15416H, BolC5t30541H, BolC1t01845H, BolC5t30465H, BolC2t12237H, BolC7t42898H, BolC3t19924H, BolC9t56285H, BolC2t07069H, BolC9t58406H, BolC8t49552H, BolC4t21793H, BolC4t23807H
